L-isoleucine biosynthesis in Schizophyllum amplum

Class: Amino-acid biosynthesis. Proteins placed by automatic annotation (unreviewed entries).

Sub-pathway: 2-oxobutanoate from L-threonine
Step 1 of 1: threonine ammonia-lyase (EC 4.3.1.19). Genes: BD626DRAFT_448164 (A0A550CYS0)
  L-threonine = 2-oxobutanoate + NH4(+) [RHEA:22108]

Sub-pathway: L-isoleucine from 2-oxobutanoate
Step 1 of 4: acetolactate synthase (EC 2.2.1.6). Genes: BD626DRAFT_508585 (A0A550C317)
  2 pyruvate + H(+) = (2S)-2-acetolactate + CO2 [RHEA:25249]
Step 2 of 4: ketol-acid reductoisomerase (NADP(+)) (EC 1.1.1.86); ketol-acid reductoisomerase [NAD(P)(+)] (EC 1.1.1.383). Genes: BD626DRAFT_582694 (A0A550CJC3)
  (2R)-2,3-dihydroxy-3-methylbutanoate + NADP(+) = (2S)-2-acetolactate + NADPH + H(+) [RHEA:22068]
  (2R,3R)-2,3-dihydroxy-3-methylpentanoate + NADP(+) = (S)-2-ethyl-2-hydroxy-3-oxobutanoate + NADPH + H(+) [RHEA:13493]
Step 3 of 4: dihydroxy-acid dehydratase (EC 4.2.1.9). Genes: BD626DRAFT_13189 (A0A550CXI1)
  (2R,3R)-2,3-dihydroxy-3-methylpentanoate = (S)-3-methyl-2-oxopentanoate + H2O [RHEA:27694]
  (2R)-2,3-dihydroxy-3-methylbutanoate = 3-methyl-2-oxobutanoate + H2O [RHEA:24809]

Not placed at a step:
Other members. Genes: BD626DRAFT_486393 (A0A550CMF6), BD626DRAFT_563463 (A0A550CYA0)
